# Glycine, serine and threonine metabolism - Bacillus zhangzhouensis
KEGG pathway bzh00260
Organism: Bacillus zhangzhouensis (Prokaryotes > Bacteria > Bacilli > Bacillus)
Derived from the reference map by orthology, which does not show that the pathway is active here.
Only part of this genome's gene assignments is listed here.
Class: Metabolism > Amino acid metabolism

[Threonine biosynthesis, aspartate => homoserine => threonine (module M00018, complete in this genome)]
(1) L-Aspartate => 4-Phospho-L-aspartate. ATP + L-Aspartate <=> ADP + 4-Phospho-L-aspartate (R00480, EC 2.7.2.4). Catalysed by aspartate kinase: NF868_01875, dapG (NF868_07415), NF868_11715.
(2) 4-Phospho-L-aspartate => L-Aspartate 4-semialdehyde. L-Aspartate 4-semialdehyde + Orthophosphate + NADP+ <=> 4-Phospho-L-aspartate + NADPH + H+ (R02291, EC 1.2.1.11). Catalysed by aspartate-semialdehyde dehydrogenase: asd (NF868_07410).
(3) L-Aspartate 4-semialdehyde <=> L-Homoserine. L-Homoserine + NAD+ <=> L-Aspartate 4-semialdehyde + NADH + H+ (R01773, EC 1.1.1.3). Catalysed by homoserine dehydrogenase: NF868_13660. Alternatively: L-Homoserine + NADP+ <=> L-Aspartate 4-semialdehyde + NADPH + H+ (R01775, EC 1.1.1.3). Catalysed by homoserine dehydrogenase: NF868_13660.
(4) L-Homoserine => O-Phospho-L-homoserine. ATP + L-Homoserine <=> ADP + O-Phospho-L-homoserine (R01771, EC 2.7.1.39). Catalysed by homoserine kinase: thrB (NF868_13650).
(5) O-Phospho-L-homoserine => L-Threonine. O-Phospho-L-homoserine + H2O <=> L-Threonine + Orthophosphate (R01466, EC 4.2.3.1). Catalysed by threonine synthase: thrC (NF868_13655).

[Betaine biosynthesis, choline => betaine (module M00555, complete in this genome)]
(1) Choline => Betaine aldehyde. Choline + NAD+ <=> Betaine aldehyde + NADH + H+ (R08557, EC 1.1.1.1). Catalysed by choline dehydrogenase: NF868_12950. Alternatively: Choline + NADP+ <=> Betaine aldehyde + NADPH + H+ (R08558, EC 1.1.1.1). Catalysed by choline dehydrogenase: NF868_12950.
(2) Betaine aldehyde => Betaine. Betaine aldehyde + NAD+ + H2O <=> Betaine + NADH + 2 H+ (R02565, EC 1.2.1.8). Catalysed by betaine-aldehyde dehydrogenase: betB (NF868_12955). Alternatively: Betaine aldehyde + NADP+ + H2O <=> Betaine + NADPH + 2 H+ (R02566, EC 1.2.1.8). Catalysed by betaine-aldehyde dehydrogenase: betB.

[Serine biosynthesis, glycerate-3P => serine (module M00020, complete in this genome)]
(1) 3-Phospho-D-glycerate <=> 3-Phosphonooxypyruvate. 3-Phospho-D-glycerate + NAD+ <=> 3-Phosphonooxypyruvate + NADH + H+ (R01513, EC 1.1.1.95). Catalysed by D-3-phosphoglycerate dehydrogenase / 2-oxoglutarate reductase: serA (NF868_09240).
(2) 3-Phosphonooxypyruvate <=> O-Phospho-L-serine. O-Phospho-L-serine + 2-Oxoglutarate <=> 3-Phosphonooxypyruvate + L-Glutamate (R04173, EC 2.6.1.52). Catalysed by phosphoserine aminotransferase: serC (NF868_04350).
(3) O-Phospho-L-serine => L-Serine. O-Phospho-L-serine + H2O <=> L-Serine + Orthophosphate (R00582, EC 3.1.3.3). Catalysed by phosphoserine phosphatase: NF868_11870.

[Glycine cleavage system (module M00621, complete in this genome)]
(1) Glycine + Lipoylprotein <=> [Protein]-S8-aminomethyldihydrolipoyllysine + CO2 (R03425, EC 1.4.4.2). Catalysed by glycine cleavage system P protein (glycine dehydrogenase) subunit 1: gcvPA (NF868_09950); glycine cleavage system P protein (glycine dehydrogenase) subunit 2: gcvPB (NF868_09945).
(2) [Protein]-S8-aminomethyldihydrolipoyllysine + Tetrahydrofolate <=> Dihydrolipoylprotein + 5,10-Methylenetetrahydrofolate + Ammonia (R04125, EC 2.1.2.10). Catalysed by glycine cleavage system T protein (aminomethyltransferase): gcvT (NF868_09955).
(3) Dihydrolipoylprotein => Lipoylprotein. Dihydrolipoylprotein + NAD+ <=> Lipoylprotein + NADH + H+ (R03815, EC 1.8.1.4). Catalysed by dihydrolipoyl dehydrogenase: lpdA (NF868_02305), lpdA (NF868_05465), lpdA (NF868_06305), lpdA (NF868_09740).
(4) From the substrate of step 2: Glycine + Tetrahydrofolate => Ammonia + 5,10-Methylenetetrahydrofolate. Glycine + Tetrahydrofolate + NAD+ <=> 5,10-Methylenetetrahydrofolate + Ammonia + CO2 + NADH + H+ (R01221, EC 1.4.1.27). Catalysed by glycine cleavage system P protein (glycine dehydrogenase) subunit 1: gcvPA; glycine cleavage system P protein (glycine dehydrogenase) subunit 2: gcvPB; dihydrolipoyl dehydrogenase: lpdA; glycine cleavage system T protein (aminomethyltransferase): gcvT; glycine cleavage system H protein: gcvH (NF868_13850).

[Further reactions]
- L-Aspartate 4-semialdehyde => L-2,4-Diaminobutanoate. L-Glutamate + L-Aspartate 4-semialdehyde <=> 2-Oxoglutarate + L-2,4-Diaminobutanoate (R06977, EC 2.6.1.76). Catalysed by diaminobutyrate-2-oxoglutarate transaminase: NF868_04845.
- Glycine <=> L-Serine. 5,10-Methylenetetrahydrofolate + Glycine + H2O <=> Tetrahydrofolate + L-Serine (R00945, EC 2.1.2.1). Catalysed by glycine hydroxymethyltransferase: NF868_15510.
- L-Serine => Pyruvate. L-Serine <=> Pyruvate + Ammonia (R00220, EC 4.3.1.17, 4.3.1.19). Catalysed by L-serine dehydratase: sdaAB (NF868_06945), sdaAA (NF868_06950); threonine dehydratase: ilvA (NF868_08605).
- L-Cystathionine <=> L-Cysteine. L-Cystathionine + H2O <=> L-Cysteine + Ammonia + 2-Oxobutanoate (R01001, EC 4.4.1.1). Catalysed by cystathionine gamma-lyase / homocysteine desulfhydrase: NF868_10630.
- L-2,4-Diaminobutanoate => 1,3-Diaminopropane. L-2,4-Diaminobutanoate <=> 1,3-Diaminopropane + CO2 (R07650, EC 4.1.1.86). Catalysed by L-2,4-diaminobutyrate decarboxylase: NF868_03270, NF868_04850.
- L-Threonine => 2-Oxobutanoate. L-Threonine <=> 2-Oxobutanoate + Ammonia (R00996, EC 4.3.1.19). Catalysed by threonine dehydratase: ilvA.
- L-Serine => L-Tryptophan. L-Serine + Indoleglycerol phosphate <=> L-Tryptophan + D-Glyceraldehyde 3-phosphate + H2O (R02722, EC 4.2.1.20). Catalysed by tryptophan synthase alpha chain: trpA (NF868_09010); tryptophan synthase beta chain: trpB (NF868_09015).
- D-Glycerate <=> Hydroxypyruvate. D-Glycerate + NAD+ <=> Hydroxypyruvate + NADH + H+ (R01388, EC 1.1.1.81). Catalysed by glyoxylate/hydroxypyruvate/2-ketogluconate reductase: NF868_14515.
- D-Glycerate <=> Hydroxypyruvate. D-Glycerate + NADP+ <=> Hydroxypyruvate + NADPH + H+ (R01392, EC 1.1.1.79, 1.1.1.81). Catalysed by glyoxylate/hydroxypyruvate/2-ketogluconate reductase: NF868_14515.
- D-Glycerate => 2-Phospho-D-glycerate. D-Glycerate + ATP <=> 2-Phospho-D-glycerate + ADP (R08572, EC 2.7.1.165). Catalysed by glycerate 2-kinase: NF868_16610.
- 2-Phospho-D-glycerate <=> 3-Phospho-D-glycerate (R01518, EC 5.4.2.11, 5.4.2.12). Catalysed by 2,3-bisphosphoglycerate-dependent phosphoglycerate mutase: NF868_03795; 2,3-bisphosphoglycerate-independent phosphoglycerate mutase: gpmI (NF868_14300).

[Modules complete in this genome]
- Serine biosynthesis, glycerate-3P => serine (M00020)
- Threonine biosynthesis, aspartate => homoserine => threonine (M00018)
- Betaine biosynthesis, choline => betaine (M00555)
- Glycine cleavage system (M00621)
